Phospholipid metabolism in Primorskyibacter sedentarius

Class: Lipid metabolism. Proteins placed by automatic annotation (unreviewed entries).

Member: acyl phosphate:glycerol-3-phosphate acyltransferase (EC 2.3.1.275). Genes: plsY (EDD52_101593, A0A4R3JPF6)
  an acyl phosphate + sn-glycerol 3-phosphate = a 1-acyl-sn-glycero-3-phosphate + phosphate [RHEA:34075]
Member: phosphate acyltransferase (EC 2.3.1.274). Genes: plsX (EDD52_10135, A0A4R3JKT1)
  a fatty acyl-[ACP] + phosphate = an acyl phosphate + holo-[ACP] [RHEA:42292]
